RNA polymerase - Jejuibacter calystegiae
KEGG pathway izh03020
Organism: Jejuibacter calystegiae (Prokaryotes > Bacteria > Enterobacteria > Jejuibacter)
Projected from a reference pathway through KEGG orthologs, so not all of it need apply to this organism.
Class: Genetic Information Processing > Transcription

Genes
* rpoB (FEM41_06985): DNA-directed RNA polymerase subunit beta [K03043; EC 2.7.7.6]
* rpoC (FEM41_06990): DNA-directed RNA polymerase subunit beta' [K03046; EC 2.7.7.6]
* rpoA (FEM41_03250): DNA-directed RNA polymerase subunit alpha [K03040; EC 2.7.7.6]
* rpoZ (FEM41_05825): DNA-directed RNA polymerase subunit omega [K03060; EC 2.7.7.6]
